Pathway: Streptomycin biosynthesis - Chryseobacterium rhizoplanae
KEGG pathway crhi00521
Organism: Chryseobacterium rhizoplanae (Prokaryotes > Bacteria > Bacteroidota > Chryseobacterium)
Genes are placed on KEGG's reference pathway by orthology. The organism may not use every step.
Class: Metabolism > Biosynthesis of other secondary metabolites

[dTDP-L-Rha biosynthesis, Glc-1P => dTDP-L-Rha (module M00793, complete in this genome)]
Step 1: D-Glucose 1-phosphate => dTDP-glucose. dTTP + D-Glucose 1-phosphate <=> Diphosphate + dTDP-glucose (R02328, EC 2.7.7.24). Catalysed by glucose-1-phosphate thymidylyltransferase: rfbA (KB553_17600), KB553_18765.
Step 2: dTDP-glucose => dTDP-4-oxo-6-deoxy-D-glucose. dTDP-glucose <=> dTDP-4-oxo-6-deoxy-D-glucose + H2O (R06513, EC 4.2.1.46). Catalysed by dTDP-glucose 4,6-dehydratase: rfbB (KB553_17610).
Step 3: dTDP-4-oxo-6-deoxy-D-glucose <=> dTDP-4-dehydro-beta-L-rhamnose (R06514, EC 5.1.3.13). Catalysed by dTDP-4-dehydrorhamnose 3,5-epimerase: rfbC (KB553_10340).
Step 4: dTDP-4-dehydro-beta-L-rhamnose => dTDP-L-rhamnose. dTDP-L-rhamnose + NADP+ <=> dTDP-4-dehydro-beta-L-rhamnose + NADPH + H+ (R02777, EC 1.1.1.133). Catalysed by dTDP-4-dehydrorhamnose reductase: rfbD (KB553_13505).

[Further reactions]
* D-Glucose 1-phosphate <=> D-Glucose 6-phosphate (R08639, EC 5.4.2.2). Catalysed by phosphoglucomutase: KB553_04375.
* D-Glucose => D-Glucose 6-phosphate. ATP + D-Glucose <=> ADP + D-Glucose 6-phosphate (R00299, EC 2.7.1.2). Catalysed by glucokinase: KB553_22285; glucokinase: KB553_14825.

[Modules complete in this genome]
* dTDP-L-Rha biosynthesis, Glc-1P => dTDP-L-Rha (M00793)
